1,4-dihydroxy-2-naphthoate biosynthesis in Caldisphaera lagunensis DSM 15908

Class: Quinol/quinone metabolism. Proteins placed by automatic annotation (unreviewed entries).

Other members. Genes: Calag_0592 (L0AA97)
